16bestgem Saccharina latissima FEMALE, a genome-scale metabolic model of Saccharina latissima: subsystems with one or two reactions (part 8 of 12)

- 2-phenylethylamine + dioxygen + H2O → phenylacetaldehyde + ammonium + hydrogen peroxide in the cytosol. phenylethylamine oxidase, encoded by (S_latissima_F_contig517_12849_1) or (S_latissima_F_contig1023_216_1) or (S_latissima_F_contig233_7260_1) or (S_latissima_F_contig1159_1275_1) or (S_latissima_F_contig233_7260_1 and S_latissima_F_contig233_7259_1) or (S_latissima_F_contig1413_3025_1 and S_latissima_F_contig1702_4635_1 and S_latissima_F_contig1155_1251_1).
Subsystem: phenylethylamine degradation I

- 1-carboxyvinyl carboxyphosphonate → carboxyphosphinopyruvate in the cytosol. 1-carboxyvinyl carboxyphosphonate phosphorylmutase, encoded by (S_latissima_F_contig1642_4314_1 and S_latissima_F_contig1152_1235_1) or (S_latissima_F_contig1642_4314_1).
- carboxyphosphinopyruvate + H+ → 3-(hydroxyphosphinoyl)pyruvate + CO2 in the cytosol. carboxyphosphonopyruvate carboxy-lyase, encoded by (S_latissima_F_contig1642_4314_1 and S_latissima_F_contig1152_1235_1) or (S_latissima_F_contig1642_4314_1).
Subsystem: phosalacine biosynthesis

- 1-carboxyvinyl carboxyphosphonate → carboxyphosphinopyruvate in the cytosol. 1-carboxyvinyl carboxyphosphonate phosphorylmutase, encoded by (S_latissima_F_contig1642_4314_1 and S_latissima_F_contig1152_1235_1) or (S_latissima_F_contig1642_4314_1).
- carboxyphosphinopyruvate + H+ → 3-(hydroxyphosphinoyl)pyruvate + CO2 in the cytosol. carboxyphosphonopyruvate carboxy-lyase, encoded by (S_latissima_F_contig1642_4314_1 and S_latissima_F_contig1152_1235_1) or (S_latissima_F_contig1642_4314_1).
Subsystem: phosphinothricin tripeptide biosynthesis

- an all-trans-retinyl ester + H2O → all-trans-retinol + a fatty acid + H+ in the cytosol. all-trans retinyl-ester hydrolase, encoded by S_latissima_F_contig558_13297_1.
- all-trans-retinol + NADP+ ⇌ NADPH + all-trans-retinal + H+ in the cytosol. retinol: NADP+ oxidoreductase, encoded by (S_latissima_F_contig1719_4704_1) or (S_latissima_F_contig1436_3173_1) or (S_latissima_F_contig71_14938_1 and S_latissima_F_contig71_14937_1 and S_latissima_F_contig1051_454_1) or (S_latissima_F_contig717_15043_1) or (S_latissima_F_contig71_14938_1 and S_latissima_F_contig71_14937_1) or (S_latissima_F_contig1051_454_1) or (S_latissima_F_contig155_3817_1) or (S_latissima_F_contig61_13935_1).
Subsystem: retinol biosynthesis

- all-trans-retinol + NADP+ ⇌ NADPH + all-trans-retinal + H+ in the cytosol. retinol: NADP+ oxidoreductase, encoded by (S_latissima_F_contig1719_4704_1) or (S_latissima_F_contig1436_3173_1) or (S_latissima_F_contig71_14938_1 and S_latissima_F_contig71_14937_1 and S_latissima_F_contig1051_454_1) or (S_latissima_F_contig717_15043_1) or (S_latissima_F_contig71_14938_1 and S_latissima_F_contig71_14937_1) or (S_latissima_F_contig1051_454_1) or (S_latissima_F_contig155_3817_1) or (S_latissima_F_contig61_13935_1).
- an 11-cis-retinol-[retinal-binding protein] + NAD+ → NADH + an 11-cis-retinal-[retinal-binding protein] + H+ in the cytosol. 11-cis-retinol dehydrogenase, encoded by S_latissima_F_contig451_11947_1 and S_latissima_F_contig451_11946_1 and S_latissima_F_contig1837_5224_1 and S_latissima_F_contig1837_5225_1 and S_latissima_F_contig451_11942_1 and S_latissima_F_contig451_11943_1.
Subsystem: the visual cycle I (vertebrates)

- L-tryptophan + FADH2 + chloride + dioxygen → 7-chloro-L-tryptophan + FAD + 2 H2O in the cytosol. L-tryptophan:FADH2 oxidoreductase (7-halogenating), encoded by S_latissima_F_contig469_12165_1.
Subsystem: pyrrolnitrin biosynthesis

- L-tryptophan + FADH2 + chloride + dioxygen → 7-chloro-L-tryptophan + FAD + 2 H2O in the cytosol. L-tryptophan:FADH2 oxidoreductase (7-halogenating), encoded by S_latissima_F_contig469_12165_1.
Subsystem: rebeccamycin biosynthesis

- a reduced two electron carrier + 2 S-sulfanylglutathione ⇌ bisorganyltrisulfane + hydrogen sulfide + an oxidized electron carrier in the cytosol. RXN-10851, no gene assigned.
Subsystem: superpathway of sulfide oxidation (Acidithiobacillus ferrooxidans)

- S-adenosyl-L-methionine + L-dopa → 3-O-methyldopa + S-adenosyl-L-homocysteine + H+ in the cytosol. L-dopa O-methyltransferase, encoded by S_latissima_F_contig724_15127_1.
Subsystem: L-dopa degradation

- UDP-N-acetyl-α-D-muramoyl-L-alanyl-γ-D-glutamyl-meso-2,6-diaminopimeloyl-D-alanyl-D-alanine + trans,octacis-decaprenyl phosphate → Mur2Ac(oyl-L-Ala-γ-D-Glu-DAP-D-Ala-D-Ala)-PP-Dec + UMP in the cytosol. RXN-11028, encoded by S_latissima_F_contig190_5488_1.
Subsystem: peptidoglycan biosynthesis III (mycobacteria)

- trans-caffeate + S-adenosyl-L-methionine → H+ + ferulate + S-adenosyl-L-homocysteine in the cytosol. S-Adenosyl-L-methionine:3,4-dihydroxy-trans-cinnamate, encoded by S_latissima_F_contig1145_1191_1.
- ATP + trans-caffeate + CoA → AMP + diphosphate + (E)-caffeoyl-CoA in the cytosol. 3,4-Dihydroxy-trans-cinnamate:CoA ligase (AMP-forming), encoded by S_latissima_F_contig255_7983_1.
Subsystem: suberin monomers biosynthesis

- trans-caffeate + S-adenosyl-L-methionine → H+ + ferulate + S-adenosyl-L-homocysteine in the cytosol. S-Adenosyl-L-methionine:3,4-dihydroxy-trans-cinnamate, encoded by S_latissima_F_contig1145_1191_1.
Subsystem: superpathway of scopolin and esculin biosynthesis

- trans-caffeate + S-adenosyl-L-methionine → H+ + ferulate + S-adenosyl-L-homocysteine in the cytosol. S-Adenosyl-L-methionine:3,4-dihydroxy-trans-cinnamate, encoded by S_latissima_F_contig1145_1191_1.
Subsystem: phenylpropanoids methylation (ice plant)

- trans-caffeate + S-adenosyl-L-methionine → H+ + ferulate + S-adenosyl-L-homocysteine in the cytosol. S-Adenosyl-L-methionine:3,4-dihydroxy-trans-cinnamate, encoded by S_latissima_F_contig1145_1191_1.
- S-adenosyl-L-methionine + 5-hydroxyferulate → H+ + sinapate + S-adenosyl-L-homocysteine in the cytosol. S-Adenosyl-L-methionine:3,4-dihydroxy-trans-cinnamate, encoded by S_latissima_F_contig1145_1191_1.
Subsystem: free phenylpropanoid acid biosynthesis

- H+ + feruloyl-CoA + NADPH → coniferaldehyde + CoA + NADP+ in the cytosol. Coniferyl aldehyde:NADP+ oxidoreductase (CoA-cinnamoylating), encoded by S_latissima_F_contig353_10338_1.
- coniferyl alcohol + NADP+ ⇌ coniferaldehyde + NADPH + H+ in the cytosol. coniferyl alcohol:NADP+ oxidoreductase, encoded by S_latissima_F_contig208_6284_1 and S_latissima_F_contig208_6285_1 and S_latissima_F_contig208_6283_1.
Subsystem: capsiconiate biosynthesis

- salicyl-CoA + malonyl-CoA + H+ → 4-hydroxycoumarin + 2 CoA + CO2 in the cytosol. RXN-11171, encoded by (S_latissima_F_contig323_9805_1 and S_latissima_F_contig2137_6531_1) or (S_latissima_F_contig323_9805_1) or (S_latissima_F_contig2137_6531_1).
- 2 4-hydroxycoumarin + formaldehyde → dicoumarol + H2O in the cytosol. RXN-13647, no gene assigned.
Subsystem: 4-hydroxycoumarin and dicoumarol biosynthesis

- 5,6-dihydrothymine + H2O ⇌ 3-(carbamoylamino)-2-methylpropanoate + H+ in the cytosol. 5,6-Dihydrothymine amidohydrolase, encoded by S_latissima_F_contig821_16068_1.
- 3-(carbamoylamino)-2-methylpropanoate + H2O + 2 H+ → (R)-3-amino-2-methylpropanoate + ammonium + CO2 in the cytosol. 3-Ureidoisobutyrate amidohydrolase, encoded by S_latissima_F_contig445_11836_1.
Subsystem: thymine degradation

- 4-aminobutanoate + L-histidine + ATP → H+ + homocarnosine + ADP + phosphate in the cytosol. L-histidine:4-aminobutanoate ligase (ADP-forming), encoded by (S_latissima_F_contig379_10753_1) or (S_latissima_F_contig159_4037_1) or (S_latissima_F_contig1617_4209_1 and S_latissima_F_contig159_4037_1).
Subsystem: homocarnosine biosynthesis

- ATP + trans-caffeate + CoA → AMP + diphosphate + (E)-caffeoyl-CoA in the cytosol. 3,4-Dihydroxy-trans-cinnamate:CoA ligase (AMP-forming), encoded by S_latissima_F_contig255_7983_1.
Subsystem: caffeoylglucarate biosynthesis

- ATP + trans-caffeate + CoA → AMP + diphosphate + (E)-caffeoyl-CoA in the cytosol. 3,4-Dihydroxy-trans-cinnamate:CoA ligase (AMP-forming), encoded by S_latissima_F_contig255_7983_1.
Subsystem: trans-caffeate degradation (aerobic)

- aldehydo-D-ribose 5-phosphate + D-glyceraldehyde 3-phosphate + L-glutamine → pyridoxal 5'-phosphate + L-glutamate + phosphate + 3 H2O + H+ in the cytosol. D-ribose 5-phosphate,D-glyceraldehyde 3-phosphate pyridoxal 5'-phosphate-lyase, encoded by (S_latissima_F_contig244_7642_1) or (S_latissima_F_contig287_8920_1 and S_latissima_F_contig287_8918_1) or (S_latissima_F_contig394_11006_1) or (S_latissima_F_contig287_8920_1).
Subsystem: pyridoxal 5'-phosphate biosynthesis II

- UDP-N-acetyl-α-D-muramoyl-L-alanyl-γ-D-glutamyl-L-lysyl-D-alanine + di-trans,octa-cis-undecaprenyl phosphate → Und-PP-Mur2Ac-L-Ala-γ-D-Glu-L-Lys-D-Ala + UMP in the cytosol. RXN-11347, encoded by S_latissima_F_contig190_5488_1.
Subsystem: peptidoglycan biosynthesis V (beta-lactam resistance)

- S-adenosyl-L-methionine + an L-histidine-[translation elongation factor 2] → a 2-[(3S)-3-amino-3-carboxypropyl]-L-histidine-[translation elongation factor 2] + S-methyl-5'-thioadenosine + H+ in the cytosol. 2-(3-amino-3-carboxypropyl)histidine synthase, encoded by (S_latissima_F_contig946_17195_1) or (S_latissima_F_contig607_13910_1 and S_latissima_F_contig607_13911_1) or (S_latissima_F_contig340_10169_1) or (S_latissima_F_contig607_13910_1) or (S_latissima_F_contig191_5523_1) or (S_latissima_F_contig1873_5347_1) or (S_latissima_F_contig20_5987_1 and S_latissima_F_contig20_5984_1).
- 3 S-adenosyl-L-methionine + a 2-[(3S)-3-amino-3-carboxypropyl]-L-histidine-[translation elongation factor 2] → a diphthine-[translation elongation factor 2] + 3 S-adenosyl-L-homocysteine + 3 H+ in the cytosol. diphthine synthase, encoded by S_latissima_F_contig361_10492_1.
Subsystem: diphthamide biosynthesis I (archaea)

- a sphingoid base + ATP → a sphingoid 1-phosphate + ADP + H+ in the cytosol. ATP:sphinganine 1-phosphotransferase, encoded by (S_latissima_F_contig955_17277_1) or (S_latissima_F_contig198_5837_1) or (S_latissima_F_contig955_17277_1 and S_latissima_F_contig236_7390_1).
Subsystem: ceramide degradation

- H+ + L-dopachrome → 5,6-dihydroxyindole + CO2 in the cytosol. L-Dopachrome:oxygen oxidoreductase, no gene assigned.
Subsystem: eumelanin biosynthesis

- S-adenosyl-L-methionine + 5-hydroxy-coniferaldehyde → H+ + S-adenosyl-L-homocysteine + sinapaldehyde in the cytosol. S-adenosyl-L-methionine:3,4-dihydroxy-trans-cinnamate, encoded by S_latissima_F_contig1145_1191_1.
Subsystem: ferulate and sinapate biosynthesis

- dihydro-4-coumaroyl-CoA + 3 malonyl-CoA + 3 H+ → 3 CO2 + phloretin + 4 CoA in the cytosol. RXN-11468, encoded by (S_latissima_F_contig323_9805_1) or (S_latissima_F_contig2137_6531_1) or (S_latissima_F_contig323_9805_1 and S_latissima_F_contig2137_6531_1).
Subsystem: phloridzin biosynthesis

- a pimeloyl-[acp] + L-alanine + H+ → (8S)-8-amino-7-oxononanoate + CO2 + a soluble [acyl-carrier protein] in the cytosol. RXN-11484, encoded by (S_latissima_F_contig789_15768_1) or (S_latissima_F_contig889_16723_1) or (S_latissima_F_contig404_11209_1).
Subsystem: 8-amino-7-oxononanoate biosynthesis II

- a pimeloyl-[acp] + L-alanine + H+ → (8S)-8-amino-7-oxononanoate + CO2 + a soluble [acyl-carrier protein] in the cytosol. RXN-11484, encoded by (S_latissima_F_contig789_15768_1) or (S_latissima_F_contig889_16723_1) or (S_latissima_F_contig404_11209_1).
Subsystem: 8-amino-7-oxononanoate biosynthesis I

- a pimeloyl-[acp] + L-alanine + H+ → (8S)-8-amino-7-oxononanoate + CO2 + a soluble [acyl-carrier protein] in the cytosol. RXN-11484, encoded by (S_latissima_F_contig789_15768_1) or (S_latissima_F_contig889_16723_1) or (S_latissima_F_contig404_11209_1).
Subsystem: 8-amino-7-oxononanoate biosynthesis IV

- S-(2E,6E)-farnesyl-L-cysteine + dioxygen + H2O → (2E,6E)-farnesal + L-cysteine + hydrogen peroxide in the cytosol. FC lyase, encoded by S_latissima_F_contig236_7401_1.
Subsystem: farnesylcysteine salvage pathway

- a [glycerolipid]-linoleate + dioxygen + 2 a ferrocytochrome b5 + 2 H+ → a [glycerolipid]-γ-linolenate + 2 a ferricytochrome b5 + 2 H2O in the cytosol. RXN-11680, encoded by (S_latissima_F_contig499_12505_1) or (S_latissima_F_contig2836_8851_1 and S_latissima_F_contig1575_3955_1) or (S_latissima_F_contig256_8031_1).
Subsystem: arachidonate biosynthesis I (6-desaturase, lower eukaryotes)

- (2S)-3-sulfolactate + NAD+ ⇌ 3-sulfopyruvate + NADH + H+ in the cytosol. (R)-2-Hydroxyacid:NAD+ oxidoreductase, encoded by S_latissima_F_contig212_6485_1.
Subsystem: sulfolactate degradation I

- L-cysteate + 2-oxoglutarate ⇌ 3-sulfopyruvate + L-glutamate in the cytosol. L-Cysteate:2-oxoglutarate aminotransferase, encoded by (S_latissima_F_contig1039_350_1) or (S_latissima_F_contig5_12527_1).
Subsystem: sulfolactate degradation III

- L-cysteate + 2-oxoglutarate ⇌ 3-sulfopyruvate + L-glutamate in the cytosol. L-Cysteate:2-oxoglutarate aminotransferase, encoded by (S_latissima_F_contig1039_350_1) or (S_latissima_F_contig5_12527_1).
Subsystem: coenzyme M biosynthesis II

- (2E,6E)-farnesyl diphosphate + H2O → H+ + (2E,6E)-farnesyl phosphate + phosphate in the cytosol. farnesyl diphosphate phosphatase, encoded by S_latissima_F_contig3130_9576_1.
Subsystem: juvenile hormone III biosynthesis I

- 5α-cholesta-7,24-dien-3β-ol + 2 a ferrocytochrome b5 + dioxygen + 2 H+ → 7-dehydrodesmosterol + 2 a ferricytochrome b5 + 2 H2O in the cytosol. RXN-11887, encoded by (S_latissima_F_contig338_10080_1) or (S_latissima_F_contig23_7118_1).
- 7-dehydrodesmosterol + NADPH + H+ → desmosterol + NADP+ in the cytosol. RXN66-27, encoded by (S_latissima_F_contig1603_4150_1) or (S_latissima_F_contig2550_8017_1).
Subsystem: cholesterol biosynthesis III (via desmosterol)

- torulene + dioxygen → 4'-apo-β-carotenal + 3-methylbut-2-enal in the cytosol. CAO-2, encoded by (S_latissima_F_contig454_12001_1 and S_latissima_F_contig9_16817_1 and S_latissima_F_contig454_12002_1 and S_latissima_F_contig9_16818_1) or (S_latissima_F_contig16_4088_1) or (S_latissima_F_contig337_10050_1 and S_latissima_F_contig16_4087_1 and S_latissima_F_contig337_10051_1) or (S_latissima_F_contig337_10051_1) or (S_latissima_F_contig337_10050_1 and S_latissima_F_contig337_10051_1).
Subsystem: neurosporaxanthin biosynthesis

- H2O + N1-acetylspermidine + dioxygen → putrescine + 3-acetamidopropanal + hydrogen peroxide in the cytosol. N1-acetylspermidine:oxygen oxidoreductase (3-acetamidopropanal-forming), encoded by S_latissima_F_contig760_15466_1 and S_latissima_F_contig760_15467_1 and S_latissima_F_contig570_13472_1 and S_latissima_F_contig760_15469_1 and S_latissima_F_contig760_15468_1.
- spermine + dioxygen + H2O → spermidine + 3-aminopropanal + hydrogen peroxide in the cytosol. poylamine oxidase, encoded by (S_latissima_F_contig2634_8244_1) or (S_latissima_F_contig760_15466_1 and S_latissima_F_contig760_15467_1 and S_latissima_F_contig570_13472_1 and S_latissima_F_contig760_15469_1 and S_latissima_F_contig760_15468_1).
Subsystem: spermine and spermidine degradation I

- L-idonate + NAD+ → 5-dehydro-D-gluconate + NADH + H+ in the cytosol. L-Idonate:NAD oxidoreductase, encoded by S_latissima_F_contig950_17250_1.
Subsystem: L-ascorbate degradation IV

- a rhamnogalacturonan type I + H2O → [rhamnogalacturonan I oligosaccharide]-α-L-rhamnose + 4-deoxy-4,5-unsaturated α-D-galactopyranosyluronate-[rhamnogalacturonan I oligosaccharide] in the cytosol. RG-lyase, encoded by S_latissima_F_contig43_11640_1.
Subsystem: rhamnogalacturonan type I degradation II (bacteria)

- 4-deoxy-β-D-gluc-4-enuronosyl-(1,3)-N-acetyl--D-galactosamine 6-sulfate + H2O → 4-deoxy-L-threo-hex-4-enopyranuronate + N-acetyl-D-galactosamine 6-O-sulfate in the cytosol. UGL (ambiguous), encoded by (S_latissima_F_contig554_13279_1) or (S_latissima_F_contig402_11169_1).
Subsystem: chondroitin sulfate degradation I (bacterial)

- UDP-α-D-glucose + sulfite + H+ → UDP-α-D-sulfoquinovopyranose + H2O in the cytosol. UDP-6-sulfo-6-deoxyglucose sulfohydrolase, encoded by (S_latissima_F_contig1365_2708_1) or (S_latissima_F_contig4528_11975_1) or (S_latissima_F_contig960_17368_1) or (S_latissima_F_contig1365_2709_1).
Subsystem: sulfoquinovosyl diacylglycerol biosynthesis

- UDP-α-D-galactose + a 1,2-diacyl-3-O-(β-D-galactopyranosyl)-sn-glycerol → H+ + an α,β-digalactosyldiacylglycerol + UDP in the cytosol. DGD1, encoded by (S_latissima_F_contig438_11731_1) or (S_latissima_F_contig1739_4785_1) or (S_latissima_F_contig967_17432_1) or (S_latissima_F_contig2227_6862_1 and S_latissima_F_contig2227_6861_1) or (S_latissima_F_contig1739_4785_1 and S_latissima_F_contig967_17432_1 and S_latissima_F_contig438_11731_1).
Subsystem: galactolipid biosynthesis II

- dioxygen + all-trans-10'-apo-β-carotenal → (2E,4E,6E)-4-methylocta-2,4,6-trienedial + 13-apo-β-carotenone in the cytosol. all-trans-β-apo-10'-carotenal 13,14-cleaving dioxygenase, encoded by S_latissima_F_contig753_15374_1.
Subsystem: carotenoid cleavage

- 2 L-ascorbate + hydrogen peroxide → L-ascorbate + dehydroascorbate + 2 H2O in the cytosol. L-Ascorbate:hydrogen-peroxide oxidoreductase, encoded by (S_latissima_F_contig2973_9145_1) or (S_latissima_F_contig2313_7199_1) or (S_latissima_F_contig295_9094_1) or (S_latissima_F_contig2973_9145_1 and S_latissima_F_contig295_9094_1 and S_latissima_F_contig2313_7199_1) or (S_latissima_F_contig2973_9145_1 and S_latissima_F_contig2313_7199_1).
- dehydroascorbate + H2O → 2,3-didehydro-L-gulonate in the cytosol. L-Dehydroascorbate lactonohydrolase, no gene assigned.
Subsystem: L-ascorbate degradation II (bacterial, aerobic)

- S-adenosyl-L-methionine + a carboxymethyluridine34 in tRNA → a 5-(2-methoxy-2-oxoethyl)uridine34 in tRNA + S-adenosyl-L-homocysteine in the cytosol. ABH8, encoded by (S_latissima_F_contig262_8201_1) or (S_latissima_F_contig165_4355_1) or (S_latissima_F_contig262_8201_1 and S_latissima_F_contig165_4355_1).
Subsystem: tRNA-uridine 2-thiolation (cytoplasmic)

- a (3E,5Z)-alka-3,5-dienoyl-CoA → a (2E,4E)-2,4-dienoyl-CoA in the cytosol. delta(3,5)-delta(2,4)-dienoyl-CoA isomerase, encoded by (S_latissima_F_contig273_8521_1) or (S_latissima_F_contig106_505_1) or (S_latissima_F_contig273_8521_1 and S_latissima_F_contig106_505_1).
Subsystem: fatty acid beta-oxidation V (unsaturated, odd number, di-isomerase-dependent)

- an all-trans retinol-[cellular-retinol-binding-protein] + NAD+ → an all-trans retinal-[cellular-retinol-binding-protein] + NADH + H+ in the cytosol. NAD-retinol dehydrogenase, encoded by (S_latissima_F_contig451_11947_1) or (S_latissima_F_contig71_14938_1 and S_latissima_F_contig71_14937_1) or (S_latissima_F_contig1837_5224_1) or (S_latissima_F_contig451_11942_1) or (S_latissima_F_contig451_11943_1) or (S_latissima_F_contig1436_3173_1) or (S_latissima_F_contig451_11946_1 and S_latissima_F_contig1837_5225_1) or (S_latissima_F_contig1051_454_1) or (S_latissima_F_contig451_11947_1 and S_latissima_F_contig451_11946_1 and S_latissima_F_contig1837_5224_1 and S_latissima_F_contig1837_5225_1 and S_latissima_F_contig451_11942_1 and S_latissima_F_contig451_11943_1) or (S_latissima_F_contig1219_1686_1).
Subsystem: retinoate biosynthesis I

- L-cysteine + an unsulfurated → L-alanine + a sulfurated in the cytosol. IscS, encoded by (S_latissima_F_contig129_2185_1) or (S_latissima_F_contig1162_1297_1) or (S_latissima_F_contig1286_2155_1).
Subsystem: L-alanine biosynthesis III

- 2-(2-carboxy-4-methylthiazol-5-yl)ethyl phosphate + 4-amino-2-methyl-5-(diphosphooxymethyl)pyrimidine + 2 H+ → thiamine phosphate + CO2 + diphosphate in the cytosol. 2-methyl-4-amino-5-hydroxymethylpyrimidine-diphosphate:2-(2-carboxy-4-methylthiazol-5-yl)ethyl phosphate 2-methyl-4-aminopyrimidine-5-methenyltransferase, encoded by (S_latissima_F_contig2020_6081_1) or (S_latissima_F_contig103_265_1).
Subsystem: thiamine diphosphate biosynthesis II (Bacillus)

- 2-(2-carboxy-4-methylthiazol-5-yl)ethyl phosphate + 4-amino-2-methyl-5-(diphosphooxymethyl)pyrimidine + 2 H+ → thiamine phosphate + CO2 + diphosphate in the cytosol. 2-methyl-4-amino-5-hydroxymethylpyrimidine-diphosphate:2-(2-carboxy-4-methylthiazol-5-yl)ethyl phosphate 2-methyl-4-aminopyrimidine-5-methenyltransferase, encoded by (S_latissima_F_contig2020_6081_1) or (S_latissima_F_contig103_265_1).
- thiamine + ATP → H+ + thiamine diphosphate + AMP in the cytosol. ATP:thiamin pyrophosphotransferase, encoded by (S_latissima_F_contig1006_67_1 and S_latissima_F_contig1006_68_1) or (S_latissima_F_contig664_14403_1).
Subsystem: thiamine diphosphate biosynthesis III (Staphylococcus)

- 2-[(2R,5Z)-2-carboxy-4-methylthiazol-5(2H)-ylidene]ethyl phosphate + 4-amino-2-methyl-5-(diphosphooxymethyl)pyrimidine + 2 H+ → thiamine phosphate + CO2 + diphosphate in the cytosol. thiamin phosphate synthase, encoded by (S_latissima_F_contig2020_6081_1) or (S_latissima_F_contig103_265_1).
Subsystem: thiamine diphosphate biosynthesis I (E. coli)

- aminomethylpyrimidine + H2O → 4-amino-2-methyl-5-pyrimidinemethanol + ammonium in the cytosol. 4-amino-5-aminomethyl-2-methylpyrimidine aminohydrolase, encoded by (S_latissima_F_contig2329_7249_1) or (S_latissima_F_contig2020_6081_1) or (S_latissima_F_contig103_265_1) or (S_latissima_F_contig820_16057_1).
Subsystem: base-degraded thiamine salvage

- a long-chain fatty acid + CoA + ATP → a long-chain fatty acyl-CoA + diphosphate + AMP in the cytosol. Palmitate:CoA ligase (AMP-forming), encoded by (S_latissima_F_contig152_3645_1 and S_latissima_F_contig152_3644_1) or (S_latissima_F_contig1647_4336_1) or (S_latissima_F_contig1752_4825_1) or (S_latissima_F_contig1094_757_1) or (S_latissima_F_contig1910_5537_1) or (S_latissima_F_contig2_5910_1) or (S_latissima_F_contig152_3644_1) or (S_latissima_F_contig152_3645_1) or (S_latissima_F_contig60_13812_1) or (S_latissima_F_contig453_11991_1) or (S_latissima_F_contig602_13837_1) or (S_latissima_F_contig78_15639_1) or (S_latissima_F_contig1818_5126_1 and S_latissima_F_contig1818_5127_1 and S_latissima_F_contig970_17469_1).
- a long-chain fatty acyl-CoA + ethanol → a long-chain acyl ethyl ester + CoA in the cytosol. ethanol—long-chain acyl CoA acyltransferase, encoded by (S_latissima_F_contig1125_1038_1) or (S_latissima_F_contig377_10724_1) or (S_latissima_F_contig3353_10033_1 and S_latissima_F_contig201_6029_1) or (S_latissima_F_contig57_13457_1) or (S_latissima_F_contig3258_9852_1).
Subsystem: long chain fatty acid ester synthesis (engineered)

- ATP + H+ + selenate → adenosine 5'-phosphoselenate + diphosphate in the cytosol. ATP:sulfate adenylyltransferase, encoded by (S_latissima_F_contig2258_6959_1) or (S_latissima_F_contig2078_6279_1) or (S_latissima_F_contig662_14385_1) or (S_latissima_F_contig1042_384_1).
Subsystem: selenate reduction

- a [lipoyl-carrier protein]-N6-[(R)-lipoyl]-L-lysine + H2O → a [lipoyl-carrier protein]-L-lysine + (R)-lipoate in the cytosol. lipoamidase, encoded by S_latissima_F_contig364_10531_1.
Subsystem: lipoate salvage II

- an octanoyl-[acp] + [glycine cleavage system lipoyl-carrier protein]-L-lysine → a [glycine-cleavage complex H protein] N6-octanoyl-L-lysine + a soluble [acyl-carrier protein] + H+ in the cytosol. octanoyl:GcvH transferase, encoded by (S_latissima_F_contig780_15681_1 and S_latissima_F_contig2188_6706_1) or (S_latissima_F_contig780_15680_1) or (S_latissima_F_contig2188_6706_1) or (S_latissima_F_contig780_15681_1) or (S_latissima_F_contig144_3193_1) or (S_latissima_F_contig511_12773_1).
- 2 S-adenosyl-L-methionine + a [lipoyl-carrier protein] N6-octanoyl-L-lysine + an [Fe-S] cluster scaffold protein carrying a [4Fe-4S]+2 cluster + 6 H+ + 2 a reduced ferredoxin [iron-sulfur] cluster → a [lipoyl-carrier protein]-N6-[(R)-dihydrolipoyl]-L-lysine + 2 5'-deoxyadenosine + 2 L-methionine + an [Fe-S] cluster scaffold protein + 2 S2- + 4 Fe2+ + 2 an oxidized ferredoxin [iron-sulfur] cluster in the cytosol. LS, encoded by (S_latissima_F_contig87_16585_1) or (S_latissima_F_contig235_7346_1 and S_latissima_F_contig2_5935_1) or (S_latissima_F_contig337_10060_1 and S_latissima_F_contig337_10061_1) or (S_latissima_F_contig29_9015_1) or (S_latissima_F_contig2_5935_1) or (S_latissima_F_contig96_17336_1) or (S_latissima_F_contig235_7346_1) or (S_latissima_F_contig372_10657_1) or (S_latissima_F_contig338_10082_1) or (S_latissima_F_contig337_10060_1) or (S_latissima_F_contig337_10061_1) or (S_latissima_F_contig780_15681_1) or (S_latissima_F_contig780_15680_1).
Subsystem: lipoate biosynthesis and incorporation III (Bacillus)

- 2-oxoglutaramate + H2O → 2-oxoglutarate + ammonium in the cytosol. 2-Oxoglutaramate amidohydrolase, encoded by (S_latissima_F_contig764_15504_1) or (S_latissima_F_contig1574_3952_1) or (S_latissima_F_contig1055_483_1) or (S_latissima_F_contig1123_1019_1).
- succinate semialdehyde + NADP+ + H2O → succinate + NADPH + 2 H+ in the cytosol. Succinate-semialdehyde:NADP+ oxidoreductase, encoded by (S_latissima_F_contig1707_4655_1) or (S_latissima_F_contig1382_2837_1).
Subsystem: nicotine degradation I (pyridine pathway)

- dioxygen + α-linolenate → 13(S)-HPOTE in the cytosol. rxn07659, encoded by (S_latissima_F_contig609_13918_1) or (S_latissima_F_contig5_12552_1) or (S_latissima_F_contig528_13022_1).
- 13(S)-HPOTE → H2O + (9Z,13S,15Z)-12,13-epoxyoctadeca-9,11,15-trienoate in the cytosol. (9Z,11E,14Z)-(13S)-hydroperoxyoctadeca-9,11,14-trienoate, encoded by (S_latissima_F_contig1041_373_1 and S_latissima_F_contig257_8054_1 and S_latissima_F_contig2234_6877_1) or (S_latissima_F_contig1041_373_1) or (S_latissima_F_contig2234_6877_1) or (S_latissima_F_contig257_8054_1) or (S_latissima_F_contig257_8049_1).
Subsystem: jasmonic acid biosynthesis

- stearate + a soluble [acyl-carrier protein] + ATP → a stearoyl-[acp] + AMP + diphosphate in the cytosol. long-chain fatty acid [acyl-carrier-protein] ligase, encoded by S_latissima_F_contig1910_5537_1.
Subsystem: heptadecane biosynthesis

- S-adenosyl-L-methionine + a 18S rRNA pseudouridine → S-adenosyl-L-homocysteine + an 18S rRNA N1-methylpseudouridine + H+ in the cytosol. 18S rRNA (pseudouridine1191-N1)-methyltransferase, encoded by S_latissima_F_contig316_9629_1.
Subsystem: N1-methyl-N3-aminocarboxypropyl-pseudouridine-modified rRNA biosynthesis

- α-linolenoyl-CoA + dioxygen + 2 a ferrocytochrome b5 + 2 H+ → stearidonoyl-CoA + 2 H2O + 2 a ferricytochrome b5 in the cytosol. α-linolenoyl-CoA Δ6-desaturase, encoded by S_latissima_F_contig576_13529_1 and S_latissima_F_contig576_13528_1.
Subsystem: icosapentaenoate biosynthesis II (6-desaturase, mammals)

- 9-cis-10'-apo-β-carotenal + 2 dioxygen → carlactone + (2E,4E,6E)-7-hydroxy-4-methylhepta-2,4,6-trienal in the cytosol. 9-cis-10'-apo-beta-carotenal cleavage dioxygenase, encoded by S_latissima_F_contig753_15374_1.
Subsystem: 5-deoxystrigol biosynthesis

- S-(4-hydroxy-nonenal-3-yl)-L-cysteine + acetyl-CoA → 4-hydroxy-2-nonenal-N-acetyl-L-cysteine + CoA + H+ in the cytosol. RXN-13678, encoded by S_latissima_F_contig396_11059_1.
Subsystem: 4-hydroxy-2-nonenal detoxification

- quercetin 4'-O-β-D-glucoside + H2O → quercetin + D-glucopyranose in the cytosol. beta-glucosidase, encoded by (S_latissima_F_contig2_5927_1) or (S_latissima_F_contig133_2491_1) or (S_latissima_F_contig1966_5765_1 and S_latissima_F_contig2219_6841_1) or (S_latissima_F_contig2219_6841_1).
Subsystem: quercetin glucoside degradation (Allium)

- a phosphatidylethanolamine + L-serine ⇌ a phosphatidylserine + ethanolamine in the cytosol. L-1-phosphatidylethanolamine:L-serine phosphatidyltransferase, encoded by (S_latissima_F_contig1466_3361_1) or (S_latissima_F_contig1307_2326_1) or (S_latissima_F_contig1094_757_1).
Subsystem: phosphatidylserine biosynthesis II

- a phosphatidylethanolamine + L-serine ⇌ a phosphatidylserine + ethanolamine in the cytosol. L-1-phosphatidylethanolamine:L-serine phosphatidyltransferase, encoded by (S_latissima_F_contig1466_3361_1) or (S_latissima_F_contig1307_2326_1) or (S_latissima_F_contig1094_757_1).
Subsystem: phosphatidylethanolamine biosynthesis III

- 2 H+ + a [glycerolipid]-α-linolenate + 2 a ferrocytochrome b5 + dioxygen → a [glycerolipid]-coniferonate + 2 a ferricytochrome b5 + 2 H2O in the cytosol. RXN-13857, encoded by (S_latissima_F_contig401_11148_1) or (S_latissima_F_contig576_13529_1).
- a [glycerolipid]-linoleate + 2 a ferrocytochrome b5 + dioxygen + 2 H+ → a [glycerolipid]-pinolenate + 2 a ferricytochrome b5 + 2 H2O in the cytosol. RXN-13858, encoded by (S_latissima_F_contig401_11148_1) or (S_latissima_F_contig576_13529_1).
Subsystem: pinolenate and coniferonate biosynthesis

- 22-dihydrochondrillasterol + dioxygen + 2 a ferrocytochrome b5 + 2 H+ → porifersta-5,7-dienol + 2 H2O + 2 a ferricytochrome b5 in the cytosol. RXN-13892, encoded by (S_latissima_F_contig23_7118_1) or (S_latissima_F_contig338_10080_1).
Subsystem: 7-dehydroporiferasterol biosynthesis

- L-phenylalanine + an N10-formyltetrahydrofolate + dioxygen → 4a-hydroxy-N10-formyltetrahydrofolate + L-tyrosine in the cytosol. phenylalanine 4-monooxygenase, encoded by S_latissima_F_contig72_15067_1.
- 4a-hydroxy-N10-formyltetrahydrofolate → an N10-formyl-7,8-dihydrofolate + H2O in the cytosol. RXN-13908, encoded by (S_latissima_F_contig754_15377_1) or (S_latissima_F_contig72_15067_1) or (S_latissima_F_contig1209_1629_1).
Subsystem: L-phenylalanine degradation V

- UMP + H2O → uridine + phosphate in the cytosol. Uridine 5'-monophosphate phosphohydrolase, encoded by (S_latissima_F_contig91_16911_1 and S_latissima_F_contig91_16912_1) or (S_latissima_F_contig1008_85_1) or (S_latissima_F_contig1091_743_1) or (S_latissima_F_contig86_16475_1) or (S_latissima_F_contig84_16273_1) or (S_latissima_F_contig250_7869_1 and S_latissima_F_contig250_7870_1) or (S_latissima_F_contig91_16911_1) or (S_latissima_F_contig1232_1802_1 and S_latissima_F_contig962_17386_1) or (S_latissima_F_contig1719_4704_1) or (S_latissima_F_contig91_16913_1) or (S_latissima_F_contig250_7869_1) or (S_latissima_F_contig14_2926_1).
Subsystem: tunicamycin biosynthesis

- (indol-3-yl)acetonitrile + 2 H2O → (indol-3-yl)acetate + ammonium in the cytosol. 3-Indoleacetonitrile aminohydrolase, encoded by (S_latissima_F_contig445_11836_1) or (S_latissima_F_contig1055_483_1).
Subsystem: indole-3-acetate biosynthesis V (bacteria and fungi)

- (indol-3-yl)acetonitrile + 2 H2O → (indol-3-yl)acetate + ammonium in the cytosol. 3-Indoleacetonitrile aminohydrolase, encoded by (S_latissima_F_contig445_11836_1) or (S_latissima_F_contig1055_483_1).
Subsystem: indole glucosinolate activation (herbivore attack)

- H+ + H2O + (S)-1-pyrroline-5-carboxylate ⇌ L-glutamate-5-semialdehyde in the cytosol. L-glutamate 5-semialdehyde dehydratase (spontaneous), no gene assigned.
- L-glutamate-5-semialdehyde + H2O + NAD+ → L-glutamate + NADH + 2 H+ in the cytosol. L-Glutamate 5-semialdehyde:NAD+ oxidoreductase, encoded by (S_latissima_F_contig484_12345_1) or (S_latissima_F_contig2839_8857_1).
Subsystem: ethylene biosynthesis II (microbes)

- pyridoxine 5'-phosphate + H2O → pyridoxine + phosphate in the cytosol. pyridoxine-5'-phosphate phosphohydrolase, encoded by (S_latissima_F_contig153_3716_1) or (S_latissima_F_contig30_9263_1 and S_latissima_F_contig1912_5546_1) or (S_latissima_F_contig30_9263_1).
Subsystem: ginkgotoxin biosynthesis

- a 4a-hydroxytetrahydropteridine → a 6,7-dihydropteridine + H2O in the cytosol. L-Phenylalanine,tetrahydrobiopterin:oxygen oxidoreductase, encoded by (S_latissima_F_contig72_15067_1) or (S_latissima_F_contig754_15377_1) or (S_latissima_F_contig1209_1629_1).
Subsystem: tetrahydropteridine recycling

- 5'-deoxyadenosine + phosphate → 5-deoxy-α-D-ribose 1-phosphate + adenine in the cytosol. RXN-14304, encoded by S_latissima_F_contig61_13920_1.
- 5-deoxy-α-D-ribose 1-phosphate ⇌ 5-deoxy-D-ribulose 1-phosphate in the cytosol. RXN-21315, encoded by (S_latissima_F_contig1189_1466_1 and S_latissima_F_contig391_10971_1) or (S_latissima_F_contig1189_1466_1) or (S_latissima_F_contig337_10063_1).
Subsystem: 5'-deoxyadenosine degradation I

- L-cysteine + a [cysteine desulfurase]-S-sulfanyl-[disordered-form scaffold protein] complex → L-alanine + an S-sulfanyl-[cysteine desulfurase]-S-sulfanyl-[disordered-form scaffold protein] complex in the cytosol. RXN-14385, encoded by (S_latissima_F_contig129_2185_1) or (S_latissima_F_contig1162_1297_1) or (S_latissima_F_contig1286_2155_1).
- L-cysteine + an [L-cysteine desulfurase] → L-alanine + an S-sulfanyl-[L-cysteine desulfurase] in the cytosol. IscS, encoded by (S_latissima_F_contig129_2185_1) or (S_latissima_F_contig1162_1297_1) or (S_latissima_F_contig1286_2155_1).
Subsystem: [2Fe-2S] iron-sulfur cluster biosynthesis

- S-adenosyl-L-methionine + guanine37 in tRNAPhe → an N1-methylguanine37 in tRNAPhe + S-adenosyl-L-homocysteine + H+ in the cytosol. RXN-14517, encoded by (S_latissima_F_contig5_12567_1) or (S_latissima_F_contig1117_952_1).
- S-adenosyl-L-methionine + 7-[(3S)-3-amino-3-carboxypropyl]-4-demethylwyosine37 in tRNAPhe → S-adenosyl-L-homocysteine + 7-[(3S)-(3-amino-3-carboxypropyl)]-wyosine37 in tRNAPhe + H+ in the cytosol. RXN-14519, encoded by S_latissima_F_contig1025_224_1.
Subsystem: 7-(3-amino-3-carboxypropyl)-wyosine biosynthesis

- S-adenosyl-L-methionine + guanine37 in tRNAPhe → an N1-methylguanine37 in tRNAPhe + S-adenosyl-L-homocysteine + H+ in the cytosol. RXN-14517, encoded by (S_latissima_F_contig5_12567_1) or (S_latissima_F_contig1117_952_1).
Subsystem: methylwyosine biosynthesis

- S-adenosyl-L-methionine + 7-[(3S)-(3-amino-3-carboxypropyl)]-wyosine37 in tRNAPhe → 7-[(3S)-4-methoxy-(3-amino-3-carboxypropyl)]-wyosine37 in tRNAPhe + S-adenosyl-L-homocysteine in the cytosol. RXN-14528, encoded by S_latissima_F_contig396_11059_1.
- S-adenosyl-L-methionine + 7-[(3S)-4-methoxy-(3-amino-3-carboxypropyl)]-wyosine37 in tRNAPhe + CO2 → wybutosine37 in tRNAPhe + S-adenosyl-L-homocysteine + 2 H+ in the cytosol. RXN-14520, encoded by S_latissima_F_contig396_11059_1.
Subsystem: wybutosine biosynthesis

- UDP-α-D-galactose + α-D-GalNAc-(1→3)-α-D-GalNAc-PP-Und → β-D-Gal-(1→3)-α-D-GalNAc-(1→3)-α-D-GalNAc-PP-Und + UDP + H+ in the cytosol. RXN-14561, encoded by (S_latissima_F_contig988_17586_1) or (S_latissima_F_contig679_14601_1) or (S_latissima_F_contig110_866_1) or (S_latissima_F_contig988_17586_1 and S_latissima_F_contig988_17587_1) or (S_latissima_F_contig988_17587_1) or (S_latissima_F_contig667_14437_1).
Subsystem: Escherichia coli serotype O:86 O antigen biosynthesis

- UDP-α-D-galactose + α-D-GalNAc-(1→3)-α-D-GalNAc-PP-Und → β-D-Gal-(1→3)-α-D-GalNAc-(1→3)-α-D-GalNAc-PP-Und + UDP + H+ in the cytosol. RXN-14561, encoded by (S_latissima_F_contig988_17586_1) or (S_latissima_F_contig679_14601_1) or (S_latissima_F_contig110_866_1) or (S_latissima_F_contig988_17586_1 and S_latissima_F_contig988_17587_1) or (S_latissima_F_contig988_17587_1) or (S_latissima_F_contig667_14437_1).
Subsystem: Escherichia coli serotype O:127 O antigen biosynthesis

- L-threonine + hydrogencarbonate + ATP ⇌ (L-threonylcarbamoyl)adenylate + H2O + diphosphate in the cytosol. ATP:L-threonyl,bicarbonate adenylyltransferase, encoded by S_latissima_F_contig188_5374_1.
- (L-threonylcarbamoyl)adenylate + an adenine37 in tRNA → an N6-L-threonylcarbamoyladenine37 in tRNA + AMP + H+ in the cytosol. RXN-14570, encoded by (S_latissima_F_contig1644_4316_1) or (S_latissima_F_contig1342_2548_1).
Subsystem: N6-L-threonylcarbamoyladenosine37-modified tRNA biosynthesis

- (3E,5Z)-tetradeca-3,5-dienoyl-CoA ⇌ (2E,4E)-tetradeca-2,4-dienoyl-CoA in the cytosol. delta(3,5)-delta(2,4)-dienoyl-CoA isomerase, encoded by (S_latissima_F_contig273_8521_1) or (S_latissima_F_contig106_505_1) or (S_latissima_F_contig273_8521_1 and S_latissima_F_contig106_505_1).
Subsystem: oleate beta-oxidation (reductase-dependent, yeast)

- D-galactopyranuronate ⇌ aldehydo-D-galacturonate in the cytosol. RXN-14753, no gene assigned.
Subsystem: UDP-alpha-D-galacturonate biosynthesis II (from D-galacturonate)

- D-galactopyranuronate ⇌ aldehydo-D-galacturonate in the cytosol. RXN-14753, no gene assigned.
- UDP-α-D-glucuronate ⇌ UDP-α-D-galacturonate in the cytosol. UDPglucuronate 4-epimerase, encoded by (S_latissima_F_contig1868_5328_1 and S_latissima_F_contig238_7463_1 and S_latissima_F_contig2153_6578_1) or (S_latissima_F_contig10_30_1 and S_latissima_F_contig1920_5588_1) or (S_latissima_F_contig1868_5328_1 and S_latissima_F_contig2153_6578_1) or (S_latissima_F_contig238_7463_1).
Subsystem: L-ascorbate biosynthesis V (euglena, D-galacturonate pathway)

- D-galactopyranuronate ⇌ aldehydo-D-galacturonate in the cytosol. RXN-14753, no gene assigned.
Subsystem: D-galacturonate degradation IV

- keto-D-fructose 6-phosphate ⇌ β-D-fructofuranose 6-phosphate in the cytosol. RXN-14812, no gene assigned.
Subsystem: lincomycin A biosynthesis

- an electron-transfer quinone + L-proline → an electron-transfer quinol + H+ + (S)-1-pyrroline-5-carboxylate in the cytosol. RXN-14903, encoded by S_latissima_F_contig27_8425_1.
Subsystem: (5R)-carbapenem carboxylate biosynthesis